Chorismate biosynthesis in Lipingzhangella halophila

Class: Metabolic intermediate biosynthesis. Proteins placed by automatic annotation (unreviewed entries).

Sub-pathway: chorismate from D-erythrose 4-phosphate and phosphoenolpyruvate
Step 1 of 7: 3-deoxy-7-phosphoheptulonate synthase (EC 2.5.1.54). Genes: F4561_000840 (A0A7W7RDW7)
  D-erythrose 4-phosphate + phosphoenolpyruvate + H2O = 7-phospho-2-dehydro-3-deoxy-D-arabino-heptonate + phosphate [RHEA:14717]
Step 2 of 7: 3-dehydroquinate synthase (EC 4.2.3.4). Genes: aroB (F4561_001750, A0A7W7W2Q3)
  7-phospho-2-dehydro-3-deoxy-D-arabino-heptonate = 3-dehydroquinate + phosphate [RHEA:21968]
Step 3 of 7: 3-dehydroquinate dehydratase (EC 4.2.1.10). Genes: aroQ (F4561_002404, A0A7W7RGJ1)
  3-dehydroquinate = 3-dehydroshikimate + H2O [RHEA:21096]
Step 5 of 7: shikimate kinase (EC 2.7.1.71). Genes: aroK (F4561_001749, A0A7W7W2L8)
  shikimate + ATP = 3-phosphoshikimate + ADP + H(+) [RHEA:13121]
Step 6 of 7: 3-phosphoshikimate 1-carboxyvinyltransferase (EC 2.5.1.19). Genes: aroA (F4561_000751, A0A7W7RDD9)
  3-phosphoshikimate + phosphoenolpyruvate = 5-O-(1-carboxyvinyl)-3-phosphoshikimate + phosphate [RHEA:21256]
Step 7 of 7: chorismate synthase (EC 4.2.3.5). Genes: aroC (F4561_001748, A0A7W7W217)
  5-O-(1-carboxyvinyl)-3-phosphoshikimate = chorismate + phosphate [RHEA:21020]
